Thiamine diphosphate biosynthesis in Thermobrachium celere DSM 8682

Class: Cofactor biosynthesis. Proteins placed by automatic annotation (unreviewed entries).

Sub-pathway: 4-methyl-5-(2-phosphoethyl)-thiazole from 5-(2-hydroxyethyl)-4-methylthiazole
Step 1 of 1: hydroxyethylthiazole kinase (EC 2.7.1.50). Genes: thiM (TCEL_01334, R7RQA2)
  5-(2-hydroxyethyl)-4-methylthiazole + ATP = 4-methyl-5-(2-phosphooxyethyl)-thiazole + ADP + H(+) [RHEA:24212]

Sub-pathway: thiamine phosphate from 4-amino-2-methyl-5-diphosphomethylpyrimidine and 4-methyl-5-(2-phosphoethyl)-thiazole
Step 1 of 1: thiamine phosphate synthase (EC 2.5.1.3). Genes: thiE (TCEL_01335, R7RPY4)
  2-[(2R,5Z)-2-carboxy-4-methylthiazol-5(2H)-ylidene]ethyl phosphate + 4-amino-2-methyl-5-(diphosphooxymethyl)pyrimidine + 2 H(+) = thiamine phosphate + CO2 + diphosphate [RHEA:47844]
  4-methyl-5-(2-phosphooxyethyl)-thiazole + 4-amino-2-methyl-5-(diphosphooxymethyl)pyrimidine + H(+) = thiamine phosphate + diphosphate [RHEA:22328]
  2-(2-carboxy-4-methylthiazol-5-yl)ethyl phosphate + 4-amino-2-methyl-5-(diphosphooxymethyl)pyrimidine + 2 H(+) = thiamine phosphate + CO2 + diphosphate [RHEA:47848]
